Protein biosynthesis > organelle machinery > mitochondrial ribosome > large ribosomal subunit proteome > component mtRPL2-C-terminal
Davidia involucrata, MapMan bin assignment (PLAZA 5.0)

Identifier: 17.7.1.1.3
Parent bin: Protein biosynthesis > organelle machinery > mitochondrial ribosome > large ribosomal subunit proteome

Genes assigned to this bin (2):
- Dinv40406
- Dinv05254
